A KEGG organism pathway
Organism: Sporosarcina sp. P33 (Prokaryotes > Bacteria > Bacilli > Sporosarcina)
Projected from a reference pathway through KEGG orthologs, so not all of it need apply to this organism.

## Reactions
* 2,5-Dioxopentanoate => 2-Oxoglutarate. 2,5-Dioxopentanoate + NAD+ + H2O <=> 2-Oxoglutarate + NADH + H+ (R11768, EC 1.2.1.-). Catalysed by alpha-ketoglutaric semialdehyde dehydrogenase: SporoP33_11015, SporoP33_12320.
* 2-Dehydro-3-deoxy-D-gluconate <=> (4S)-4,6-Dihydroxy-2,5-dioxohexanoate. 2-Dehydro-3-deoxy-D-gluconate + NAD+ <=> (4S)-4,6-Dihydroxy-2,5-dioxohexanoate + NADH + H+ (R01542, EC 1.1.1.127). Catalysed by 2-dehydro-3-deoxy-D-gluconate 5-dehydrogenase: SporoP33_12995.
* D-Ribulose 5-phosphate <=> D-Xylulose 5-phosphate (R01529, EC 5.1.3.1). Catalysed by ribulose-phosphate 3-epimerase: SporoP33_14065.

This pathway is Pentose and glucuronate interconversions - Sporosarcina sp. P33.
KEGG pathway spor00040
Class: Metabolism > Carbohydrate metabolism
